# RNA biosynthesis > DNA-dependent RNA polymerase (Pol) complexes > Pol I-V shared regulatory components > subunit 3

Organism: Oryza brachyantha
Source: MapMan bin assignment (PLAZA 5.0)

Genes assigned to this bin (1):
- OB09G10310

Identifier: 15.1.6.1
Parent bin: RNA biosynthesis > DNA-dependent RNA polymerase (Pol) complexes > Pol I-V shared regulatory components
